Organism: Oryza brachyantha
Source: MapMan bin assignment (PLAZA 5.0)

CHD1-type factor (1):
- LOC102720343 (protein CHROMATIN REMODELING 5)

CHD3-type factor (2):
LOC102716984, LOC102722965

MapMan bin: Chromatin organisation > nucleosome remodeling > CHD chromatin remodeling activities
Identifier: 12.4.7
Parent bin: Chromatin organisation > nucleosome remodeling
Child terms with annotated genes: Chromatin organisation > nucleosome remodeling > CHD chromatin remodeling activities > CHD1-type chromatin remodeling factor (CHR5) (1); Chromatin organisation > nucleosome remodeling > CHD chromatin remodeling activities > CHD3-type chromatin remodeling factor (PKL/PKR) (2)
